Methane metabolism in Gardnerella bretellae
Subsystem of 698961.3 (emmamglass/bacterialvaginosis_interactions), a genome-scale metabolic model of Gardnerella bretellae. It holds 3 reactions and 3 genes.
The model file names no subsystems; reactions are grouped by the subsystem or pathway that their identifiers have in BiGG, VMH, KEGG or MetaCyc, so a group may be only a fragment of its pathway.
Identifiers like cthm:CFE_0172 are KEGG genes, often of other species, which seem to stand in for this genome's matching genes.

- Reducedferredoxin + CO2 + 3 H+ ⇌ CO + Oxidizedferredoxin + H2O in the cytosol. carbon-monoxide,water:ferredoxin oxidoreductase (EC 1.2.7.4), encoded by cthm:CFE_0172.
- H4MPT + L-Serine ⇌ 5,10-Methylenetetrahydromethanopterin + H2O + Glycine in the cytosol. 5,10-methylenetetrahydromethanopterin:glycine hydroxymethyltransferase (EC 2.1.2.-, 2.1.2.1), encoded by emt:CPZ25_004365.
- Glycerone-phosphate + Glyceraldehyde3-phosphate ⇌ D-fructose-1,6-bisphosphate in the cytosol. Fructose-Bisphosphate Aldolase, Putative (EC 4.1.2.13), encoded by gva:HMPREF0424_0114.